A KEGG organism pathway
Organism: Nocardia yunnanensis (Prokaryotes > Bacteria > Actinomycetota > Nocardia)
Genes are placed on KEGG's reference pathway by orthology. The organism may not use every step.

[Genes]
D7D52_16425: ribonuclease III [K03685; EC 3.1.26.3]
D7D52_30620: oligoribonuclease [K13288; EC 3.1.-.-]

This pathway is Ribosome biogenesis in eukaryotes - Nocardia yunnanensis.
KEGG pathway nyu03008
Class: Genetic Information Processing > Translation
